Organism: Utricularia gibba
Source: MapMan bin assignment (PLAZA 5.0)

Protein factor (1):
unitig_21.g20172

Protein factor (2):
unitig_88.g27763, unitig_32.g10676

Protein factor (1):
unitig_62.g23505

MapMan bin: RNA processing > pre-mRNA splicing > U2-type-intron-specific major spliceosome > U4/U6 U5 small nuclear ribonucleoprotein particle (snRNP)
Identifier: 16.2.1.5
Parent bin: RNA processing > pre-mRNA splicing > U2-type-intron-specific major spliceosome
Child terms with annotated genes: RNA processing > pre-mRNA splicing > U2-type-intron-specific major spliceosome > U4/U6 U5 small nuclear ribonucleoprotein particle (snRNP) > protein factor (SNU23) (1); RNA processing > pre-mRNA splicing > U2-type-intron-specific major spliceosome > U4/U6 U5 small nuclear ribonucleoprotein particle (snRNP) > protein factor (PRPF3) (2); RNA processing > pre-mRNA splicing > U2-type-intron-specific major spliceosome > U4/U6 U5 small nuclear ribonucleoprotein particle (snRNP) > protein factor (USP39) (1)
